Polypeptide chain elongation in Leuconostoc fallax

Class: Protein biosynthesis. Proteins placed by automatic annotation (unreviewed entries).

Other members. Genes: efp (C5L23_001488, A0A4R5N7F2)
